# Citrate cycle (TCA cycle) - Oscillatoria nigro-viridis
KEGG pathway oni00020
Organism: Oscillatoria nigro-viridis (Prokaryotes > Bacteria > Cyanobacteriota > Phormidium)
Genes are placed on KEGG's reference pathway by orthology. The organism may not use every step.
Class: Metabolism > Carbohydrate metabolism

Citrate cycle, first carbon oxidation, oxaloacetate => 2-oxoglutarate (module M00010, complete in this genome):
(1) Oxaloacetate + Acetyl-CoA <=> Citrate. Citrate + CoA <=> Acetyl-CoA + H2O + Oxaloacetate (R00351, EC 2.3.3.5). Catalysed by 2-methylcitrate synthase: Osc7112_2264.
(2) Citrate <=> Isocitrate. Citrate <=> cis-Aconitate + H2O (R01325, EC 4.2.1.3). Catalysed by aconitate hydratase 2 / 2-methylisocitrate dehydratase: Osc7112_4591. Then: Isocitrate <=> cis-Aconitate + H2O (R01900, EC 4.2.1.3). Catalysed by aconitate hydratase 2 / 2-methylisocitrate dehydratase: Osc7112_4591. Alternatively: Citrate <=> Isocitrate (R01324, EC 4.2.1.3). Catalysed by aconitate hydratase 2 / 2-methylisocitrate dehydratase: Osc7112_4591.
(3) Isocitrate => 2-Oxoglutarate. Isocitrate + NADP+ <=> Oxalosuccinate + NADPH + H+ (R01899, EC 1.1.1.42). Catalysed by isocitrate dehydrogenase: Osc7112_4387. Then: Oxalosuccinate <=> 2-Oxoglutarate + CO2 (R00268, EC 1.1.1.42). Catalysed by isocitrate dehydrogenase: Osc7112_4387. Alternatively: Isocitrate + NADP+ <=> 2-Oxoglutarate + CO2 + NADPH + H+ (R00267, EC 1.1.1.42). Catalysed by isocitrate dehydrogenase: Osc7112_4387.

Pyruvate oxidation, pyruvate => acetyl-CoA (module M00307, complete in this genome):
(1) Pyruvate + Thiamin diphosphate => 2-(alpha-Hydroxyethyl)thiamine diphosphate. Pyruvate + Thiamin diphosphate <=> 2-(alpha-Hydroxyethyl)thiamine diphosphate + CO2 (R00014, EC 1.2.4.1). Catalysed by pyruvate dehydrogenase E1 component subunit alpha: Osc7112_5125; pyruvate dehydrogenase E1 component subunit beta: Osc7112_1793.
(2) 2-(alpha-Hydroxyethyl)thiamine diphosphate + Enzyme N6-(lipoyl)lysine <=> [Dihydrolipoyllysine-residue acetyltransferase] S-acetyldihydrolipoyllysine + Thiamin diphosphate (R03270, EC 1.2.4.1). Catalysed by pyruvate dehydrogenase E1 component subunit alpha: Osc7112_5125; pyruvate dehydrogenase E1 component subunit beta: Osc7112_1793.
(3) [Dihydrolipoyllysine-residue acetyltransferase] S-acetyldihydrolipoyllysine <=> Acetyl-CoA + Enzyme N6-(dihydrolipoyl)lysine. Acetyl-CoA + Enzyme N6-(dihydrolipoyl)lysine <=> CoA + [Dihydrolipoyllysine-residue acetyltransferase] S-acetyldihydrolipoyllysine (R02569, EC 2.3.1.12). Catalysed by pyruvate dehydrogenase E2 component (dihydrolipoyllysine-residue acetyltransferase): Osc7112_6078.
Alternative to steps 1-3: Pyruvate => Acetyl-CoA. Pyruvate + CoA + NAD+ <=> Acetyl-CoA + CO2 + NADH + H+ (R00209, EC 1.2.1.104). Catalysed by pyruvate dehydrogenase E1 component subunit alpha: Osc7112_5125; pyruvate dehydrogenase E1 component subunit beta: Osc7112_1793; dihydrolipoyl dehydrogenase: Osc7112_6179; pyruvate dehydrogenase E2 component (dihydrolipoyllysine-residue acetyltransferase): Osc7112_6078. Alternatively: 2 Reduced ferredoxin + Acetyl-CoA + CO2 + 2 H+ <=> 2 Oxidized ferredoxin + Pyruvate + CoA (R01196, EC 1.2.7.1). Catalysed by pyruvate-ferredoxin/flavodoxin oxidoreductase: Osc7112_1447. Alternatively: Pyruvate + CoA + Oxidized flavodoxin <=> Acetyl-CoA + CO2 + Reduced flavodoxin (R10866, EC 1.2.8.1). Catalysed by pyruvate-ferredoxin/flavodoxin oxidoreductase: Osc7112_1447.
(4) Enzyme N6-(dihydrolipoyl)lysine <=> Enzyme N6-(lipoyl)lysine. Enzyme N6-(dihydrolipoyl)lysine + NAD+ <=> Enzyme N6-(lipoyl)lysine + NADH + H+ (R07618, EC 1.8.1.4). Catalysed by dihydrolipoyl dehydrogenase: Osc7112_6179.

Citrate cycle (TCA cycle, Krebs cycle) (module M00009, partly present):
(1) Acetyl-CoA + Oxaloacetate <=> Citrate. Reaction R00351 (Osc7112_2264), as in step 1 of module M00010.
(2) Citrate <=> Isocitrate. Reaction R01325 (Osc7112_4591), as in step 2 of module M00010. Then: Reaction R01900 (Osc7112_4591), as in step 2 of module M00010. Alternatively: Reaction R01324 (Osc7112_4591), as in step 2 of module M00010.
(3) Isocitrate => 2-Oxoglutarate. Reaction R01899 (Osc7112_4387), as in step 3 of module M00010. Then: Reaction R00268 (Osc7112_4387), as in step 3 of module M00010. Alternatively: Reaction R00267 (Osc7112_4387), as in step 3 of module M00010.
(4) 2-Oxoglutarate + Enzyme N6-(lipoyl)lysine => [Dihydrolipoyllysine-residue succinyltransferase] S-succinyldihydrolipoyllysine. Reaction R00621 then R03316 or R01700. No gene is listed for this step.
(5) [Dihydrolipoyllysine-residue succinyltransferase] S-succinyldihydrolipoyllysine <=> Succinyl-CoA + Enzyme N6-(dihydrolipoyl)lysine. Reaction R02570. No gene is listed for this step.
(6) Enzyme N6-(dihydrolipoyl)lysine <=> Enzyme N6-(lipoyl)lysine. Reaction R07618 (Osc7112_6179), as in step 4 of module M00307.
(7) Succinyl-CoA <=> Succinate. ATP + Succinate + CoA <=> ADP + Orthophosphate + Succinyl-CoA (R00405, EC 6.2.1.5). Catalysed by succinyl-CoA synthetase alpha subunit: Osc7112_3680; succinyl-CoA synthetase beta subunit: Osc7112_3679.
(8) Succinate <=> Fumarate. Quinone + Succinate <=> Hydroquinone + Fumarate (R02164, EC 1.3.5.1). Catalysed by succinate dehydrogenase flavoprotein subunit: Osc7112_0753; succinate dehydrogenase iron-sulfur subunit: Osc7112_3332; succinate dehydrogenase cytochrome b subunit: Osc7112_2223.
(9) Fumarate <=> (S)-Malate. Reaction R01082. No gene is listed for this step.
(10) (S)-Malate <=> Oxaloacetate. (S)-Malate + NAD+ <=> Oxaloacetate + NADH + H+ (R00342, EC 1.1.1.37). Catalysed by malate dehydrogenase: Osc7112_4586.

Modules complete in this genome:
Citrate cycle, first carbon oxidation, oxaloacetate => 2-oxoglutarate (M00010)
Pyruvate oxidation, pyruvate => acetyl-CoA (M00307)
